Organism: Saccharum spontaneum
Source: MapMan bin assignment (PLAZA 5.0)

Genes assigned to this bin (10):
Sspon.01G0018000-1A, Sspon.01G0018000-1P, Sspon.01G0018000-2C, Sspon.01G0018000-3D, Sspon.06G0016170-1A, Sspon.06G0016170-1P, Sspon.06G0016170-2B, Sspon.06G0016170-3C, Sspon.06G0016170-4D, Sspon.06G0016180-2C

MapMan bin: Redox homeostasis > ascorbate-based redox regulation > ascorbate metabolism > L-galactose biosynthesis pathway > GDP-D-mannose-epimerase (GME)
Identifier: 10.5.6.1.4
Parent bin: Redox homeostasis > ascorbate-based redox regulation > ascorbate metabolism > L-galactose biosynthesis pathway
